Pentose phosphate pathway in Mycobacterium leprae TN

Genome GCF_000195855.1 (Actinomycetota); 6 of 8 orthologous groups present.

- Pgl, 6-phosphogluconolactonase (COG0363; EC 3.1.1.31): ML_RS02895 (WP_010907815.1, 247 aa)
  6-phospho-D-glucono-1,5-lactone + H2O = 6-phospho-D-gluconate + H(+)
- Gnd, 6-phosphogluconate dehydrogenase (COG0362; EC 1.1.1.44): ML_RS10550 (WP_010908697.1, 483 aa)
  6-phospho-D-gluconate + NADP(+) = D-ribulose 5-phosphate + CO2 + NADPH
- Rpe, Ribulose-5-phosphate 3-epimerase (COG0036; EC 5.1.3.1): ML_RS02750 (WP_162618309.1, 232 aa)
  D-ribulose 5-phosphate = D-xylulose 5-phosphate
- RpiB, Ribose 5-phosphate isomerase B (COG0698; EC 5.3.1.6): ML_RS07510 (WP_041323860.1, 159 aa)
  aldehydo-D-ribose 5-phosphate = D-ribulose 5-phosphate
- TktA, Transketolase (COG0021; EC 2.2.1.1): ML_RS02915 (WP_010907818.1, 699 aa)
  D-sedoheptulose 7-phosphate + D-glyceraldehyde 3-phosphate = aldehydo-D-ribose 5-phosphate + D-xylulose 5-phosphate
- TalB, Transaldolase (COG0176; EC 2.2.1.2): ML_RS02910 (WP_010907817.1, 375 aa)
  D-sedoheptulose 7-phosphate + D-glyceraldehyde 3-phosphate = D-erythrose 4-phosphate + beta-D-fructose 6-phosphate
Not found in this genome: Zwf (COG0364), RpiA (COG0120)
